Organism: Arabidopsis thaliana
Source: MapMan bin assignment (MapMan store resource 532)

Genes assigned to this bin (12):
- BET9 (bromodomain and extraterminal domain protein 9)
- AT5G46550 (DNA-binding bromodomain-containing protein)
- GTE4 (global transcription factor group E4)
- GTE3 (global transcription factor group E3)
- GTE7 (global transcription factor group E7)
- NPX1 (nuclear protein X1)
- IMB1 (Transcription factor GTE6)
- GTE8 (global transcription factor group E8)
- GTE2 (global transcription factor group E2)
- BET10 (bromodomain and extraterminal domain protein 10)
- GTE6 (general transcription factor group E6)
- AT1G17790 (DNA-binding bromodomain-containing protein)

MapMan bin: RNA biosynthesis > transcriptional regulation > transcriptional co-activator (BET/GTE)
Identifier: 15.5.52
Parent bin: RNA biosynthesis > transcriptional regulation
